Organism: Brassica oleracea
Source: MapMan bin assignment (PLAZA 5.0)

Genes assigned to this bin (7):
BolC1t02545H, BolC4t22229H, BolC5t31026H, BolC6t38747H, BolC6t39479H, BolC7t45334H, BolC9t55131H

MapMan bin: Protein homeostasis > proteolysis > metallopeptidase activities > M10-class metalloprotease (Matrixin)
Identifier: 19.4.5.3
Parent bin: Protein homeostasis > proteolysis > metallopeptidase activities
